# Stub1
Organism: Rattus norvegicus (translated from human by orthology)
Identifier: D4A4T0

Regulation collected from pathway and interaction resources:
1. Phosphorylation at Ser20 by Cdk5 [PhosphoSite, REACH, Sparser; PMID 26206088, 27757073, 28536143, 29111393, 29367604]